A KEGG organism pathway
Organism: Pseudomonas quebecensis (Prokaryotes > Bacteria > other Gammaproteobacteria > Pseudomonas)
Genes are placed on KEGG's reference pathway by orthology. The organism may not use every step.
Only part of this genome's gene assignments is listed here.

## Reactions
- Propenoyl-CoA <=> 3-Hydroxypropionyl-CoA. 3-Hydroxypropionyl-CoA <=> Propenoyl-CoA + H2O (R03045, EC 4.2.1.17). Catalysed by 3-hydroxyacyl-CoA dehydrogenase / enoyl-CoA hydratase / 3-hydroxybutyryl-CoA epimerase / enoyl-CoA isomerase: fadB (OSC50_16810).
- 3-Oxopropanoate => Acetyl-CoA. 3-Oxopropanoate + CoA + NAD+ <=> Acetyl-CoA + CO2 + NADH + H+ (R00705, EC 1.2.1.18, 1.2.1.27). Catalysed by malonate-semialdehyde dehydrogenase (acetylating) / methylmalonate-semialdehyde dehydrogenase: OSC50_03210.
- 3-Oxopropanoate => Acetyl-CoA. 3-Oxopropanoate + CoA + NADP+ <=> Acetyl-CoA + CO2 + NADPH + H+ (R00706, EC 1.2.1.18). Catalysed by malonate-semialdehyde dehydrogenase (acetylating) / methylmalonate-semialdehyde dehydrogenase: OSC50_03210.
- beta-Alanine => Pantothenate. ATP + (R)-Pantoate + beta-Alanine <=> AMP + Diphosphate + Pantothenate (R02473, EC 6.3.2.1). Catalysed by pantoate--beta-alanine ligase: panC (OSC50_03015).
- 5,6-Dihydrouracil <=> Uracil. 5,6-Dihydrouracil + NAD+ <=> Uracil + NADH + H+ (R00977, EC 1.3.1.1). Catalysed by dihydropyrimidine dehydrogenase (NAD+) subunit PreA: preA (OSC50_08795).
- 5,6-Dihydrouracil <=> 3-Ureidopropionate. 5,6-Dihydrouracil + H2O <=> 3-Ureidopropionate (R02269, EC 3.5.2.2). Catalysed by dihydropyrimidinase: hydA (OSC50_08805).
- Spermidine => 1,3-Diaminopropane + 4-Aminobutyraldehyde. Spermidine + Oxygen + H2O <=> 1,3-Diaminopropane + 4-Aminobutyraldehyde + Hydrogen peroxide (R01914, EC 1.5.99.6). Catalysed by spermidine dehydrogenase: OSC50_18350.

The pathway described above: beta-Alanine metabolism - Pseudomonas quebecensis
KEGG pathway pqe00410
Class: Metabolism > Metabolism of other amino acids

## Modules complete in this genome
- Pyrimidine degradation, uracil => beta-alanine, thymine => 3-aminoisobutanoate (M00046)
